Organism: Romboutsia ilealis. Proteins placed by automatic annotation (unreviewed entries).

Member: glucose-1-phosphate adenylyltransferase (EC 2.7.7.27). Genes: glgC (CRIB_292, A0A1V1HYS5)
  alpha-D-glucose 1-phosphate + ATP + H(+) = ADP-alpha-D-glucose + diphosphate [RHEA:12120]
Member: starch synthase (EC 2.4.1.21). Genes: glgA (CRIB_294, A0A1V1HYL3)
  [(1->4)-alpha-D-glucosyl](n) + ADP-alpha-D-glucose = [(1->4)-alpha-D-glucosyl](n+1) + ADP + H(+) [RHEA:18189]
Other members. Genes: glgB (CRIB_291, A0A1V1HYJ9)

Pathway: glycogen biosynthesis (glycan biosynthesis) in Romboutsia ilealis.
